Selenocysteinyl-tRNA(Sec) biosynthesis in Haladaptatus paucihalophilus DX253

Class: Aminoacyl-tRNA biosynthesis. Proteins placed by automatic annotation (unreviewed entries).

Sub-pathway: L-seryl-tRNA(Sec) from L-serine and tRNA(Sec)
Step 1 of 1: serine--tRNA ligase (EC 6.1.1.11). Genes: serS (SAMN05444342_2036, E7QND3)
  tRNA(Ser) + L-serine + ATP = L-seryl-tRNA(Ser) + AMP + diphosphate + H(+) [RHEA:12292]
  tRNA(Sec) + L-serine + ATP = L-seryl-tRNA(Sec) + AMP + diphosphate + H(+) [RHEA:42580]
